A KEGG organism pathway
Organism: Nocardia yamanashiensis (Prokaryotes > Bacteria > Actinomycetota > Nocardia)
Projected from a reference pathway through KEGG orthologs, so not all of it need apply to this organism.

Interactions and regulation (reference wiring, genes placed by orthology):
- Key: -> activation, -| inhibition, => induced expression, =| repressed expression, --- binding, -+- dissociation, ..> indirect effect, -/- lost interaction, ... state change.
- D-Ribose -> LTV02_08075 [rbsB]

Genes:
- LTV02_08075: substrate-binding domain-containing protein [K10439]
- LTV02_26080: chemotaxis protein CheB [K03412; EC 3.1.1.61, 3.5.1.44]

The pathway described above: Bacterial chemotaxis - Nocardia yamanashiensis
KEGG pathway nya02030
Class: Cellular Processes > Cell motility

Chemotaxis is the process by which cells sense chemical gradients in their environment and then move towards more favorable conditions. In chemotaxis, events at the receptors control autophosphorylation of the CheA histidine kinase, and the phosphohistidine is the substrate for the response regulator CheY, which catalyzes the transfer of the phosphoryl group to a conserved aspartate. The resulting CheY-P can interact with the switch mechanism in the motor. This interaction causes a change in behavior, such as in direction or speed of rotation of flagella.
